Organism: Mus musculus (translated from human by orthology)
Evidence: text mining, prediction, high-throughput screens or automatic expansion of pathway diagrams; not curated as such by hand

Text-mined or predicted regulation:
1. Krt1 (Keratin, type II cytoskeletal 1) acts on [this gene product] [Sparser; PMID 24860424, 25009465, 25915624]
2. Cdc5l (Cell division cycle 5-like protein) acts on [this gene product] [Sparser; PMID 25915624]
3. Eif2ak2 (Interferon-induced, double-stranded RNA-activated protein kinase) acts on [this gene product] [REACH; PMID 29501855]
4. Lag3 (Lymphocyte activation gene 3 protein) acts on [this gene product] [REACH; PMID 32340360]
5. Lpar6 (Lysophosphatidic acid receptor 6) acts on [this gene product] [Sparser; PMID 18728752]
6. Nfatc1 induces transcription of [this gene product] [ExTRI; PMID 18802087, 23070399, 24590765]
7. Irf9 induces transcription of [this gene product] [ExTRI; PMID 21263073, 23070399]
8. Batf (Basic leucine zipper transcriptional factor ATF-like) induces transcription of [this gene product] [ExTRI; PMID 20890291]
9. Bcl6 (B-cell lymphoma 6 protein homolog) induces transcription of [this gene product] [ExTRI; PMID 19631565]
10. Cebpb (CCAAT/enhancer-binding protein beta) induces transcription of [this gene product] [GEREDB; PMID 15680548]
11. Esr1 (Estrogen receptor) induces transcription of [this gene product] [ExTRI; PMID 16511840]
12. Isl1 (Insulin gene enhancer protein ISL-1) induces transcription of [this gene product] [ExTRI; PMID 23342162]
13. Nono (Non-POU domain-containing octamer-binding protein) induces transcription of [this gene product] [ExTRI; PMID 15790595]
14. Pax6 (Paired box protein Pax-6) induces transcription of [this gene product] [ExTRI; PMID 23342162]
15. Prdm1 (PR domain zinc finger protein 1) induces transcription of [this gene product] [ExTRI; PMID 24590765]
16. Tbx21 (T-box transcription factor TBX21) induces transcription of [this gene product] [ExTRI; PMID 23070399]
17. Znf219 (Zinc finger protein 219) induces transcription of [this gene product] [ExTRI; PMID 19549071]
18. Znf436 (Zinc finger protein 436) induces transcription of [this gene product] [ExTRI; PMID 19549071]
19. Zscan21 (Zinc finger and SCAN domain-containing protein 21) induces transcription of [this gene product] [GEREDB; PMID 19549071]
20. Transcription factors without a cited paper, each regulates transcription of [this gene product]: Cebpa, Ctcf, Foxp1, Gata3, Hnf4a, Mitf, Prdm14, Stat1, Tal1, Tp53 [PAZAR, DoRothEA confidence D]; Erg [IntAct, DoRothEA confidence D]; Foxa1, Spi1 [HOCOMOCO, PAZAR, DoRothEA confidence C]; Pcgf2 [ReMap, DoRothEA confidence D]; Znf263 [ENCODE-proximal, PAZAR, DoRothEA confidence D]
21. Phosphorylation at Tyr125 by Blk [NCI-PID; PMID 11078745, 12096713]; Yes1 [NCI-PID; PMID 11078745, 12096713]; Lck [NCI-PID; PMID 11078745, 12096713]; Hck [NCI-PID; PMID 11078745, 12096713]
22. Phosphorylation at Ser129 by [this gene product] [NCI-PID, REACH, Sparser; PMID 11590439, 14991825, 24267638, 27018978, 29422109, 33168630]; Krt1 [Sparser; PMID 24860424, 25009465, 25915624]; Fyn [NCI-PID; PMID 11078745, 12096713]; Fgr [NCI-PID; PMID 11078745, 12096713]; Lyn [NCI-PID; PMID 11078745, 12096713]; Src [NCI-PID; PMID 11078745, 12096713]; Blk [NCI-PID; PMID 11078745, 12096713]; Yes1 [NCI-PID; PMID 11078745, 12096713]; Lck [NCI-PID; PMID 11078745, 12096713]; Hck [NCI-PID; PMID 11078745, 12096713]; Klk6 [NCI-PID; PMID 12928483]; Eif2ak2 [REACH; PMID 29501855]; Lag3 [REACH; PMID 32340360]; Lpar6 [Sparser; PMID 18728752]; Cdc5l [Sparser; PMID 25915624]; Uchl1 [NCI-PID]
23. Phosphorylation at Tyr133 by Fyn [KEA; PMID 17570479]

Target: Snca
Identifier: O55042
Protein name: Alpha-synuclein